L-kynurenine degradation in Venustampulla echinocandica

Class: Amino-acid degradation. Proteins placed by automatic annotation (unreviewed entries).

Sub-pathway: L-alanine and anthranilate from L-kynurenine
Step 1 of 1: kynureninase (EC 3.7.1.3). Genes: BNA5 (BP5553_06951, A0A370TI37), BNA5 (BP5553_05722, A0A370TLG8)
  3-hydroxy-L-kynurenine + H2O = 3-hydroxyanthranilate + L-alanine + H(+) [RHEA:25143]
  L-kynurenine + H2O = anthranilate + L-alanine + H(+) [RHEA:16813]
